Amino sugar and nucleotide sugar metabolism in Epidermidibacterium keratini
Subsystem of 1891644.4 (emmamglass/ProbioticsAndWomensHealth), a genome-scale metabolic model of Epidermidibacterium keratini. It holds 13 reactions and 19 genes.
The model file names no subsystems; reactions are grouped by the subsystem or pathway that their identifiers have in BiGG, VMH, KEGG or MetaCyc, so a group may be only a fragment of its pathway.
Identifiers like rmr:Rmar_0925 are KEGG genes, often of other species, which seem to stand in for this genome's matching genes.

1. chitobiose N-acetylglucosaminohydrolase, EC 3.2.1.52
   Chitobiose + H2O ⇌ 2 N-Acetyl-beta-D-glucosamine  (cytosol)
   Genes: rmr:Rmar_0925 or hmu:Hmuk_1505 or sru:SRU_0372 or abra:BN85314460 or eke:EK0264_11385

2. Protein-N(pai)-phosphohistidine:sugar N(pai)-phosphotransferase, EC 2.7.1.69
   N-Acetyl-beta-D-glucosamine + Protein N-pros-phosphohistidine ⇌ N-Acetyl-D-glucosamine 6-phosphate + Protein histidine  (cytosol)
   Genes: eke:EK0264_06815 or eke:EK0264_06830

3. N-Acetyl-D-glucosamine-6-phosphate amidohydrolase, EC 3.5.1.25
   H2O + N-Acetyl-D-glucosamine 6-phosphate ⇌ Acetate + D-Glucosamine phosphate  (cytosol)
   Genes: eke:EK0264_06835 or ssyi:EKG83_45700

4. Phosphoglucosamine Mutase, EC 5.4.2.10
   D-Glucosamine phosphate ⇌ D-Glucosamine1-phosphate  (cytosol)
   Genes: eke:EK0264_14725

5. Glucosamine-1-Phosphate N-Acetyltransferase, EC 2.3.1.157
   D-Glucosamine1-phosphate + Acetyl-CoA → CoA + H+ + N-Acetyl-D-glucosamine1-phosphate  (cytosol)
   Genes: eke:EK0264_13875

6. Udp-N-Acetylglucosamine Diphosphorylase, EC 2.7.7.23
   N-Acetyl-D-glucosamine1-phosphate + UTP ⇌ PPi + UDP-N-acetylglucosamine  (cytosol)
   Genes: eke:EK0264_13875

7. Phosphoenolpyruvate:Udp-N-Acetyl-D-Glucosamine 1-Carboxyvinyl-Transferase, EC 2.5.1.7
   UDP-N-acetylglucosamine + Phosphoenolpyruvate → UDP-N-acetylglucosamine enolpyruvate + Phosphate  (cytosol)
   Genes: eke:EK0264_00925 or eke:EK0264_16415 or slc:SL103_26270

8. UDP-N-acetylmuramate:NADP+ oxidoreductase, EC 1.1.1.158, 1.3.1.98
   NADP + UDP-MurNAc ⇌ UDP-N-acetylglucosamine enolpyruvate + NADPH + H+  (cytosol)
   Genes: eke:EK0264_05650

9. UDP-N-acetylmuramate:NADP+ oxidoreductase, EC 1.1.1.158, 1.3.1.98
   UDP-MurNAc + NAD ⇌ NADH + H+ + UDP-N-acetylglucosamine enolpyruvate  (cytosol)
   Genes: eke:EK0264_05650

10. UDP-N-acetyl-D-glucosamine 2-epimerase, EC 5.1.3.14
   UDP-N-acetylglucosamine ⇌ UDP-N-acetyl-D-mannosamine  (cytosol)
   Genes: eke:EK0264_15040

11. UDP-N-acetyl-D-mannosamine:NAD+ 1-oxidoreductase, EC 1.1.1.-, 1.1.1.336
   UDP-N-acetyl-D-mannosamine + H2O + 2 NAD ⇌ UDP-N-acetyl-D-mannosaminouronate + 2 NADH + 3 H+  (cytosol)
   Genes: eke:EK0264_15085

12. Protein-N(pai)-phosphohistidine:sugar N(pai)-phosphotransferase, EC 2.7.1.69
   N-Acetylmuramate + Protein N-pros-phosphohistidine ⇌ 2-acetamido-3-O-[(1R)-1-carboxylatoethyl]-2-deoxy-6-O-phosphonato-beta-D-glucopyranose + Protein histidine  (cytosol)
   Genes: eke:EK0264_06810

13. rxn07474, EC 2.6.1.87, 2.6.1.92
   UDP-L-Ara4O + L-Glutamate ⇌ UDP-L-Ara4N + 2-Oxoglutarate  (cytosol)
   Genes: aab:A4R43_33350

Genes: eke:EK0264_06815, eke:EK0264_06830, rmr:Rmar_0925, hmu:Hmuk_1505, sru:SRU_0372, abra:BN85314460, eke:EK0264_11385, eke:EK0264_05650, aab:A4R43_33350, eke:EK0264_00925, eke:EK0264_16415, slc:SL103_26270, eke:EK0264_15085, eke:EK0264_13875, eke:EK0264_06810, eke:EK0264_06835, ssyi:EKG83_45700, eke:EK0264_14725, eke:EK0264_15040